Urate degradation in Aleadryas rufinucha

Class: Purine metabolism. Proteins placed by automatic annotation (unreviewed entries).

Sub-pathway: (S)-allantoin from urate
Step 1 of 3: factor independent urate hydroxylase (EC 1.7.3.3). Genes: Uox (ALERUF_R10343, A0A7K8H8W5)
  urate + O2 + H2O = 5-hydroxyisourate + H2O2 [RHEA:21368]
